AGORA2 Anaerostipes caccae ERR2221104: Histidine metabolism
Organism: Anaerostipes caccae ERR2221104
11 reactions and 11 genes.

reaction | equation | compartment | EC | gene rule | PMID
ATPPRT: ATP phosphoribosyltransferase | ATP + 5-Phospho-alpha-D-ribose 1-diphosphate → Diphosphate + 1-(5-Phosphoribosyl)-ATP | cytosol | 2.4.2.17 | ERR2221104.contigs.RAST.CDS.1529 or (unknown gene and ERR2221104.contigs.RAST.CDS.1528) | -
PRATPP: phosphoribosyl-ATP pyrophosphatase | Water + 1-(5-Phosphoribosyl)-ATP → proton + Diphosphate + 1-(5-Phosphoribosyl)-AMP | cytosol | 3.6.1.31 | ERR2221104.contigs.RAST.CDS.1532 and ERR2221104.contigs.RAST.CDS.1532 | -
PRAMPC: phosphoribosyl-AMP cyclohydrolase | Water + 1-(5-Phosphoribosyl)-AMP → 1-(5-Phosphoribosyl)-5-[(5-phosphoribosylamino)methylideneamino]imidazole-4-carboxamide | cytosol | 3.5.4.19 | ERR2221104.contigs.RAST.CDS.1532 and ERR2221104.contigs.RAST.CDS.1532 | -
PRMICI: 1-(5-phosphoribosyl)-5-[(5-phosphoribosylamino)methylideneamino)imidazole-4-carboxamide isomerase | 1-(5-Phosphoribosyl)-5-[(5-phosphoribosylamino)methylideneamino]imidazole-4-carboxamide ⇌ 5-[(5-phospho-1-deoxyribulos-1-ylamino)methylideneamino]-1-(5-phosphoribosyl)imidazole-4-carboxamide | cytosol | 5.3.1.16 | ERR2221104.contigs.RAST.CDS.1069 or ERR2221104.contigs.RAST.CDS.1532 | -
IG3PS: Imidazole-glycerol-3-phosphate synthase | L-glutamine + 5-[(5-phospho-1-deoxyribulos-1-ylamino)methylideneamino]-1-(5-phosphoribosyl)imidazole-4-carboxamide → 5-Amino-1-(5-Phospho-D-ribosyl)imidazole-4-carboxamide + D-erythro-1-(Imidazol-4-yl)glycerol 3-phosphate + L-glutamate + proton | cytosol | 2.4.2.- | ERR2221104.contigs.RAST.CDS.1339 and ERR2221104.contigs.RAST.CDS.1340 | -
IGPDH: imidazoleglycerol-phosphate dehydratase | D-erythro-1-(Imidazol-4-yl)glycerol 3-phosphate → Water + 3-(Imidazol-4-yl)-2-oxopropyl phosphate | cytosol | 4.2.1.19 | ERR2221104.contigs.RAST.CDS.1531 | -
HSTPTr: Histidinol-phosphate aminotransferase (EC 2.6.1.9) | 2-Oxoglutarate + L-Histidinol phosphate ⇌ L-glutamate + 3-(Imidazol-4-yl)-2-oxopropyl phosphate | cytosol | 2.6.1.9 | unknown gene and ERR2221104.contigs.RAST.CDS.2733 | -
HISTP: histidinol-phosphatase | Water + L-Histidinol phosphate → L-Histidinol + hydrogenphosphate | cytosol | 3.1.3.15 | ERR2221104.contigs.RAST.CDS.657 | -
HISTDOX: L-histidinol:NAD+ oxidoreductase | L-Histidinol + Nicotinamide adenine dinucleotide ⇌ proton + L-Histidinal + Nicotinamide adenine dinucleotide - reduced | cytosol | - | ERR2221104.contigs.RAST.CDS.1530 | -
HISTLOX: L-histidinal:NAD+ oxidoreductase | Water + L-Histidinal + Nicotinamide adenine dinucleotide → 2 proton + L-histidine + Nicotinamide adenine dinucleotide - reduced | cytosol | - | ERR2221104.contigs.RAST.CDS.1530 | -
IMACTD: Imidazole Acetaldeyde Dehydrogenase | Water + imidazole-4-acetaldehyde + Nicotinamide adenine dinucleotide → 2 proton + imidazol-4-ylacetate + Nicotinamide adenine dinucleotide - reduced | cytosol | 1.2.1.3 | ERR2221104.contigs.RAST.CDS.2295 | -